Adenosylcobalamin biosynthesis in Haloarcula japonica DSM 6131

Class: Cofactor biosynthesis. Proteins placed by automatic annotation (unreviewed entries).

Sub-pathway: cob(II)yrinate a,c-diamide from sirohydrochlorin (anaerobic route)
Step 10 of 10: cobyrinate a,c-diamide synthase (glutamine-hydrolyzing) (EC 6.3.5.11). Genes: cbiA (C444_09610, M0LEY5)
  cob(II)yrinate + 2 L-glutamine + 2 ATP + 2 H2O = cob(II)yrinate a,c diamide + 2 L-glutamate + 2 ADP + 2 phosphate + 2 H(+) [RHEA:26289]

Sub-pathway: adenosylcobalamin from cob(II)yrinate a,c-diamide
Step 7 of 7: adenosylcobinamide-GDP ribazoletransferase (EC 2.7.8.26). Genes: cobS (C444_04502, M0LJ50)
  alpha-ribazole + adenosylcob(III)inamide-GDP = adenosylcob(III)alamin + GMP + H(+) [RHEA:16049]
  alpha-ribazole 5'-phosphate + adenosylcob(III)inamide-GDP = adenosylcob(III)alamin 5'-phosphate + GMP + H(+) [RHEA:23560]

Not placed at a step:
Other members. Genes: C444_16748 (M0L633), C444_16743 (M0L687), C444_16683 (M0L987), C444_16688 (M0LAQ6), cobQ (C444_04472, M0LJF4), cobD (C444_04507, M0LKR3)
